EMBL GEMs Eubacterium coprostanoligenes ATCC 51222: Murein Biosynthesis
Organism: Eubacterium coprostanoligenes ATCC 51222
3 reactions and 4 genes.
The model file names no subsystems; reactions are grouped by the subsystem or pathway that their identifiers have in BiGG, VMH, KEGG or MetaCyc, so a group may be only a fragment of its pathway.

1. Murein D,D-carboxypeptidase (murein5p3p) (periplasm) (MDDCP5pp), EC 3.4.16.4
   H2O + Two linked disacharide pentapeptide and tripeptide murein units (uncrosslinked, middle of chain) → D-Alanine + Two linked disacharide tetrapeptide and tripeptide murein units (uncrosslinked, middle of chain)  (periplasm)
   Genes: WP_078768084.1 or WP_078768773.1

2. Murein polymerizing transglycosylase (MPTG)
   2 Undecaprenyl-diphospho-N-acetylmuramoyl-(N-acetylglucosamine)-L-ala-D-glu-meso-2,6-diaminopimeloyl-D-ala-D-ala [cytosol] → 2 H+ [cytosol] + 2 Undecaprenyl diphosphate [cytosol] + Two linked disacharide pentapeptide murein units (uncrosslinked, middle of chain) [periplasm]
   Genes: WP_078767975.1

3. Murein crosslinking transpeptidase 1B:(A2pm->A2pm) (periplasm) (MCTP1Bpp)
   Two linked disacharide pentapeptide murein units (uncrosslinked, middle of chain) → D-Alanyl-D-alanine + Two disacharide linked murein units, pentapeptide corsslinked tripeptide (A2pm->A2pm) (middle of chain)  (periplasm)
   Genes: WP_078767785.1